A KEGG organism pathway
Organism: Paracoccus saliphilus (Prokaryotes > Bacteria > Alphaproteobacteria > Paracoccus)
Derived from the reference map by orthology, which does not show that the pathway is active here.

Reaction sequence 1 (genes listed for only part of it)
Step 1: Sulfur-carrier protein => Adenylyl-[sulfur-carrier protein]. Reaction R07459. No gene is listed for this step.
Step 2: Adenylyl-[sulfur-carrier protein] => Thiocarboxy-[sulfur-carrier protein]. Reaction R07461. No gene is listed for this step.
Step 3: New starting compound: Glycine => Iminoglycine. Glycine + Oxygen <=> Iminoglycine + Hydrogen peroxide (R07463, EC 1.4.3.19). Catalysed by glycine oxidase: JHX88_01345, JHX88_18610.
Step 4: 1-Deoxy-D-xylulose 5-phosphate + Iminoglycine + Thiocarboxy-[sulfur-carrier protein] => 2-[(2R,5Z)-2-Carboxy-4-methylthiazol-5(2H)-ylidene]ethyl phosphate. 1-Deoxy-D-xylulose 5-phosphate + Iminoglycine + Thiocarboxy-[sulfur-carrier protein] <=> 2-[(2R,5Z)-2-Carboxy-4-methylthiazol-5(2H)-ylidene]ethyl phosphate + Sulfur-carrier protein + 2 H2O (R10247, EC 2.8.1.10). Catalysed by thiazole synthase: JHX88_18600.
Step 5: 2-[(2R,5Z)-2-Carboxy-4-methylthiazol-5(2H)-ylidene]ethyl phosphate => 2-(2-Carboxy-4-methylthiazol-5-yl)ethyl phosphate. Reaction R09977. No gene is listed for this step.
Step 6: New starting compound: Aminoimidazole ribotide => 4-Amino-2-methyl-5-(phosphooxymethyl)pyrimidine. Aminoimidazole ribotide + S-Adenosyl-L-methionine <=> 4-Amino-2-methyl-5-(phosphooxymethyl)pyrimidine + 5'-Deoxyadenosine + L-Methionine + Formate + CO (R03472, EC 4.1.99.17). Catalysed by phosphomethylpyrimidine synthase: thiC (JHX88_18615).
Step 7: 4-Amino-2-methyl-5-(phosphooxymethyl)pyrimidine => 4-Amino-5-hydroxymethyl-2-methylpyrimidine diphosphate. ATP + 4-Amino-2-methyl-5-(phosphooxymethyl)pyrimidine <=> ADP + 4-Amino-5-hydroxymethyl-2-methylpyrimidine diphosphate (R04509, EC 2.7.4.7). Catalysed by hydroxymethylpyrimidine/phosphomethylpyrimidine kinase: thiD (JHX88_06070).
Step 8: 4-Amino-5-hydroxymethyl-2-methylpyrimidine diphosphate + 2-(2-Carboxy-4-methylthiazol-5-yl)ethyl phosphate => Thiamin monophosphate. 4-Amino-5-hydroxymethyl-2-methylpyrimidine diphosphate + 2-(2-Carboxy-4-methylthiazol-5-yl)ethyl phosphate <=> Thiamin monophosphate + Diphosphate + CO2 (R10712, EC 2.5.1.3). Catalysed by thiamine-phosphate pyrophosphorylase: JHX88_09335, JHX88_18595.
Step 9: Thiamin monophosphate => Thiamin diphosphate. Reaction R00617. No gene is listed for this step.

Reaction sequence 2 (genes listed for only part of it)
Step 1: 5-(2-Hydroxyethyl)-4-methylthiazole => 4-Methyl-5-(2-phosphooxyethyl)thiazole. Reaction R04448. No gene is listed for this step.
Step 2: New starting compound: 4-Amino-5-hydroxymethyl-2-methylpyrimidine => 4-Amino-2-methyl-5-(phosphooxymethyl)pyrimidine. ATP + 4-Amino-5-hydroxymethyl-2-methylpyrimidine <=> ADP + 4-Amino-2-methyl-5-(phosphooxymethyl)pyrimidine (R03471, EC 2.7.1.49). Catalysed by hydroxymethylpyrimidine/phosphomethylpyrimidine kinase: thiD.
Step 3: 4-Amino-2-methyl-5-(phosphooxymethyl)pyrimidine => 4-Amino-5-hydroxymethyl-2-methylpyrimidine diphosphate. Reaction R04509 (thiD), as in step 7 of reaction sequence 1.
Step 4: 4-Amino-5-hydroxymethyl-2-methylpyrimidine diphosphate + 4-Methyl-5-(2-phosphooxyethyl)thiazole => Thiamin monophosphate. 4-Amino-5-hydroxymethyl-2-methylpyrimidine diphosphate + 4-Methyl-5-(2-phosphooxyethyl)thiazole <=> Diphosphate + Thiamin monophosphate (R03223, EC 2.5.1.3). Catalysed by thiamine-phosphate pyrophosphorylase: JHX88_09335, JHX88_18595.

Further reactions
* Thiamin monophosphate => Thiamine. Thiamin monophosphate + H2O <=> Thiamine + Orthophosphate (R02135, EC 3.1.3.1). Catalysed by alkaline phosphatase: JHX88_08915.
* Thiamine => Thiamin diphosphate. ATP + Thiamine <=> AMP + Thiamin diphosphate (R00619, EC 2.7.6.2). Catalysed by thiamine pyrophosphokinase: JHX88_11770.
* Thiamin diphosphate => Thiamin triphosphate. Thiamin diphosphate + ADP <=> Thiamin triphosphate + AMP (R11319, EC 2.7.4.3). Catalysed by adenylate kinase: JHX88_15455.
* D-Glyceraldehyde 3-phosphate + Pyruvate => 1-Deoxy-D-xylulose 5-phosphate. Pyruvate + D-Glyceraldehyde 3-phosphate <=> 1-Deoxy-D-xylulose 5-phosphate + CO2 (R05636, EC 2.2.1.7). Catalysed by 1-deoxy-D-xylulose-5-phosphate synthase: JHX88_06655.
* [Enzyme]-cysteine + L-Cysteine => [Enzyme]-S-sulfanylcysteine. [Enzyme]-cysteine + L-Cysteine <=> [Enzyme]-S-sulfanylcysteine + L-Alanine (R07460, EC 2.8.1.7). Catalysed by cysteine desulfurase: JHX88_18505.

Name of this pathway: Thiamine metabolism - Paracoccus saliphilus
KEGG pathway psap00730
Class: Metabolism > Metabolism of cofactors and vitamins
